Urea degradation in Litorivicinus lipolyticus

Class: Nitrogen metabolism. Proteins placed by automatic annotation (unreviewed entries).

Sub-pathway: CO(2) and NH(3) from urea (urease route)
Step 1 of 1: urease (EC 3.5.1.5). Genes: ureC (GH975_03015, A0A5Q2Q8Y1), ureB (GH975_03020, A0A5Q2Q9I3), ureA (GH975_03025, A0A5Q2QF05)
  urea + 2 H2O + H(+) = hydrogencarbonate + 2 NH4(+) [RHEA:20557]
